Organism: Gossypium hirsutum
Source: MapMan bin assignment (PLAZA 5.0)

Genes assigned to this bin (4):
Gohir.A05G380300, Gohir.A11G060600, Gohir.D04G035300, Gohir.D11G064700

MapMan bin: Vesicle trafficking > Golgi-ER retrograde trafficking > protein cargo receptor activities > cargo receptor (ERV-B)
Identifier: 22.2.2.2
Parent bin: Vesicle trafficking > Golgi-ER retrograde trafficking > protein cargo receptor activities
